L-isoleucine biosynthesis in Candidatus Blochmanniella pennsylvanica str. BPEN

Class: Amino-acid biosynthesis. Proteins placed by automatic annotation (unreviewed entries).

Sub-pathway: 2-oxobutanoate from L-threonine
Step 1 of 1: threonine ammonia-lyase (EC 4.3.1.19). Genes: ilvA (BPEN_610, Q491Z1)
  L-threonine = 2-oxobutanoate + NH4(+) [RHEA:22108]

Sub-pathway: L-isoleucine from 2-oxobutanoate
Step 1 of 4: acetolactate synthase (EC 2.2.1.6). Genes: ilvG (BPEN_614, Q491Y7)
  2 pyruvate + H(+) = (2S)-2-acetolactate + CO2 [RHEA:25249]
Step 4 of 4: branched-chain-amino-acid transaminase (EC 2.6.1.42). Genes: ilvE (BPEN_612, Q491Y9)
  L-isoleucine + 2-oxoglutarate = (S)-3-methyl-2-oxopentanoate + L-glutamate [RHEA:24801]
  L-valine + 2-oxoglutarate = 3-methyl-2-oxobutanoate + L-glutamate [RHEA:24813]
  L-leucine + 2-oxoglutarate = 4-methyl-2-oxopentanoate + L-glutamate [RHEA:18321]
